Organism: Citrus clementina
Source: MapMan bin assignment (PLAZA 5.0)

Genes assigned to this bin (1):
- LOC18046281 (transcription factor IIIB 90 kDa subunit)

MapMan bin: RNA biosynthesis > RNA polymerase III-dependent transcription > TFIIIb transcription factor complex > component BRF1
Identifier: 15.4.3.1
Parent bin: RNA biosynthesis > RNA polymerase III-dependent transcription > TFIIIb transcription factor complex
